7,8-dihydroneopterin triphosphate biosynthesis in Agrococcus carbonis

Class: Cofactor biosynthesis. Proteins placed by automatic annotation (unreviewed entries).

Sub-pathway: 7,8-dihydroneopterin triphosphate from GTP
Step 1 of 1: GTP cyclohydrolase I (EC 3.5.4.16). Genes: folE (SAMN04489719_1803, A0A1H1QDA5)
  GTP + H2O = 7,8-dihydroneopterin 3'-triphosphate + formate + H(+) [RHEA:17473]
